Organism: Beta vulgaris subsp. vulgaris
Source: MapMan bin assignment (MapMan store resource 534)

Phytosiderophore biosynthesis (1):
bv4_080570_cfgt

Iron-mobilizing coumarin biosynthesis (1):
bv4_074620_fono

MapMan bin: Nutrient uptake > transition metal homeostasis > uptake systems > chelation-based strategy
Identifier: 25.4.1.2
Parent bin: Nutrient uptake > transition metal homeostasis > uptake systems
Child terms with annotated genes: Nutrient uptake > transition metal homeostasis > uptake systems > chelation-based strategy > phytosiderophore biosynthesis (1); Nutrient uptake > transition metal homeostasis > uptake systems > chelation-based strategy > iron-mobilizing coumarin biosynthesis (1)
